Wybutosine-tRNA(Phe) biosynthesis in Neopipo cinnamomea

Class: tRNA modification. Proteins placed by automatic annotation (unreviewed entries).

Member: tRNA 4-demethylwyosine synthase (AdoMet-dependent) (EC 4.1.3.44). Genes: Tyw1 (NEOCIN_R08150, A0A7K4QNG1)
  N(1)-methylguanosine(37) in tRNA(Phe) + pyruvate + S-adenosyl-L-methionine = 4-demethylwyosine(37) in tRNA(Phe) + 5'-deoxyadenosine + L-methionine + CO2 + H2O [RHEA:36347]
Member: tRNA(Phe) 7-[(3-amino-3-carboxypropyl)-4-demethylwyosine(37)-N(4)]-methyltransferase (EC 2.1.1.282). Genes: Tyw3 (NEOCIN_R02196, A0A7K4QX29)
  4-demethyl-7-[(3S)-3-amino-3-carboxypropyl]wyosine(37) in tRNA(Phe) + S-adenosyl-L-methionine = 7-[(3S)-3-amino-3-carboxypropyl]wyosine(37) in tRNA(Phe) + S-adenosyl-L-homocysteine + H(+) [RHEA:36635]
Member: tRNA(Phe) [7-(3-amino-3-carboxypropyl)wyosine(37)-O]-methyltransferase (EC 2.1.1.290); tRNA(Phe) {7-[3-amino-3-(methoxycarbonyl)propyl]wyosine(37)-N}-methoxycarbonyltransferase (EC 2.3.1.231). Genes: Lcmt2 (NEOCIN_R02018, A0A7K4QYI4)
  7-[(3S)-3-amino-3-carboxypropyl]wyosine(37) in tRNA(Phe) + S-adenosyl-L-methionine = 7-[(3S)-(3-amino-3-methoxycarbonyl)propyl]wyosine(37) in tRNA(Phe) + S-adenosyl-L-homocysteine [RHEA:36903]
  7-[(3S)-(3-amino-3-methoxycarbonyl)propyl]wyosine(37) in tRNA(Phe) + S-adenosyl-L-methionine + CO2 = wybutosine(37) in tRNA(Phe) + S-adenosyl-L-homocysteine + 2 H(+) [RHEA:37119]
